Carbohydrate-active enzymes of one genome, by CAZy family (locus or protein name [GenBank protein]).
Glycoside Hydrolases (GH) in 63 proteins; GlycosylTransferases (GT) in 26 proteins; Polysaccharide Lyases (PL) in 1 proteins; Carbohydrate Esterases (CE) in 4 proteins; Auxiliary Activitys (AA) in 1 proteins; Carbohydrate-Binding Modules (CBM) in 9 proteins

GH1
  H4J16_14185 (LacG) [QMV91912.1]
  H4J16_12795 [QMV90447.1]
  H4J16_01535 [QMV90857.1]
  H4J16_02580 [QMV91054.1]
  H4J16_00155 (LacG) [QMV90599.1]
  H4J16_04895 [QMV91468.1]
  H4J16_13720 (LacG) [QMV92102.1]
  H4J16_02700 [QMV91076.1]
  H4J16_02755 [QMV91086.1]
  H4J16_10870 [QMV90111.1]
  H4J16_01550 (AscB) [QMV90860.1]
  H4J16_09130 (AscB) [QMV89788.1]
  H4J16_01305 [QMV90816.1]
GH2
  H4J16_07705 [QMV89529.1]
  H4J16_07245 (UidA) [QMV89442.1]
GH3
  H4J16_07250 [QMV89443.1]
  H4J16_02745 [QMV91084.1]
GH4
  H4J16_09135 [QMV89789.1]
  H4J16_13935 [QMV92068.1]
GH13
  H4J16_13275 [QMV90532.1]
  H4J16_06590 [QMV91783.1]
  H4J16_13960 (fragment) [QMV92073.1]
  H4J16_13965 (GtfA) [QMV92074.1]
  H4J16_01920 (TreC) [QMV90931.1]
  H4J16_01530 [QMV90856.1]
GH23
  H4J16_12970 [QMV90480.1]
  H4J16_05000 [QMV91489.1]
GH28
  H4J16_11860 [QMV90295.1]
  H4J16_11890 [QMV90300.1]
GH32
  H4J16_14300 [QMV91932.1]
  H4J16_14075 [QMV92093.1]
GH36
  H4J16_14725 [QMV91996.1]
  H4J16_13955 [QMV92072.1]
  H4J16_07710 [QMV89530.1]
GH38
  H4J16_12835 [QMV90455.1]
  H4J16_11985 [QMV90319.1]
GH43
  H4J16_11155 [QMV90166.1]
GH43+CBM91
  H4J16_11870 [QMV90297.1]
GH51
  H4J16_11160 [QMV91883.1]
  H4J16_11185 [QMV90171.1]
GH53+CBM61
  H4J16_00170 [QMV90602.1]
GH65
  H4J16_13240 [QMV90525.1]
  H4J16_01730 [QMV90896.1]
GH73
  H4J16_07325 [QMV89456.1]
  H4J16_05535 [QMV91587.1]
  H4J16_12725 [QMV90434.1]
  H4J16_13020 [QMV90486.1]
  H4J16_01880 [QMV90924.1]
GH73+CBM50
  H4J16_06140 [QMV91698.1]
GH73+CBM50+CBM50+CBM50+CBM50+CBM50+CBM50
  H4J16_12140 [QMV90347.1]
GH78
  H4J16_06475 [QMV91761.1]
GH85
  H4J16_00920 (fragment) [QMV90747.1]
GH88
  H4J16_09975 [QMV89947.1]
  H4J16_09985 [QMV89949.1]
GH92
  H4J16_12000 [QMV90322.1]
GH105
  H4J16_11895 [QMV90301.1]
  H4J16_00975 [QMV90756.1]
GH125
  H4J16_11990 [QMV90320.1]
GH154
  H4J16_09980 [QMV89948.1]
GH170
  H4J16_002855 [QMV91105.1]
  H4J16_006060 [QMV91683.1]
GH172
  H4J16_003100 [QMV91153.1]
GT1
  H4J16_04735 [QMV91438.1]
GT2
  H4J16_02455 [QMV91029.1]
  H4J16_04050 [QMV91324.1]
  H4J16_01635 [QMV90877.1]
  H4J16_08990 [QMV89762.1]
  H4J16_04115 [QMV91337.1]
  H4J16_01155 [QMV90790.1]
  H4J16_04040 [QMV91322.1]
GT2+GT2
  H4J16_04100 [QMV91334.1]
GT4
  H4J16_08970 [QMV89758.1]
  H4J16_04375 [QMV91387.1]
  H4J16_09010 (fragment) [QMV89765.1]
  H4J16_04380 [QMV91388.1]
  H4J16_08985 [QMV89761.1]
  H4J16_04120 [QMV91338.1]
GT8
  H4J16_06965 [QMV89391.1]
  H4J16_06970 [QMV89392.1]
GT14
  H4J16_04125 [QMV91339.1]
GT28
  H4J16_03560 (MurG) [QMV91236.1]
GT51
  H4J16_11970 [QMV90316.1]
  H4J16_09185 [QMV89799.1]
  H4J16_06195 [QMV91709.1]
GT119
  H4J16_005745 [QMV91629.1]
  H4J16_002480 [QMV91034.1]
  H4J16_015105 [QMV92175.1]
GTnc
  H4J16_04045 [QMV91323.1]
PL9
  H4J16_02380 [QMV91014.1]
CE4
  H4J16_09575 [QMV89872.1]
CE8
  H4J16_11880 (fragment) [QMV90299.1]
CE9
  H4J16_05465 (NagA) [QMV91573.1]
CE12
  H4J16_11950 [QMV90312.1]
AA10
  H4J16_04300 [QMV91372.1]
CBM34+GH13
  H4J16_06735 [QMV91812.1]
CBM50
  H4J16_05410 [QMV91568.1]
  H4J16_05105 [QMV91509.1]
  H4J16_02165 [QMV90974.1]
  H4J16_05880 [QMV91650.1]

This is Enterococcus faecium A7214.